EMBL GEMs Nocardia rhamnosiphila NBRC 108938 NRRL B 24637: Tyrosine, Tryptophan, and Phenylalanine Metabolism
Organism: Nocardia rhamnosiphila NBRC 108938 NRRL B 24637
20 reactions and 20 genes.
The model file names no subsystems; reactions are grouped by the subsystem or pathway that their identifiers have in BiGG, VMH, KEGG or MetaCyc, so a group may be only a fragment of its pathway.

1. 3-deoxy-D-arabino-heptulosonate 7-phosphate synthetase, EC 2.5.1.54
   D-Erythrose 4-phosphate + H2O + Phosphoenolpyruvate => 2-Dehydro-3-deoxy-D-arabino-heptonate 7-phosphate + Phosphate  (cytosol)
   Genes: NRH01S_RS21815 or NRH01S_RS12940

2. 3-dehydroquinate synthase, EC 4.2.3.4
   2-Dehydro-3-deoxy-D-arabino-heptonate 7-phosphate => 3-Dehydroquinate + Phosphate  (cytosol)
   Genes: aroB

3. 3-dehydroquinate dehydratase, irreversible, EC 4.2.1.10
   3-Dehydroquinate => 3-Dehydroshikimate + H2O  (cytosol)
   Genes: aroQ

4. Shikimate dehydrogenase, EC 1.1.1.282
   3-Dehydroshikimate + H+ + NADPH <=> NADP+ + Shikimate  (cytosol)
   Genes: NRH01S_RS10675

5. Shikimate kinase, EC 2.7.1.71
   ATP + Shikimate => ADP + H+ + Shikimate 5-phosphate  (cytosol)
   Genes: WP_030521499.1

6. 3-phosphoshikimate 1-carboxyvinyltransferase, EC 2.5.1.19
   Phosphoenolpyruvate + Shikimate 5-phosphate <=> 5-O-(1-Carboxyvinyl)-3-phosphoshikimate + Phosphate  (cytosol)
   Genes: aroA

7. Chorismate synthase, EC 4.2.3.5
   5-O-(1-Carboxyvinyl)-3-phosphoshikimate => Chorismate + Phosphate  (cytosol)
   Genes: aroC

8. Anthranilate synthase, EC 4.1.3.27
   Chorismate + L-Glutamine => Anthranilate + L-Glutamate + H+ + Pyruvate  (cytosol)
   Genes: NRH01S_RS12365

9. Anthranilate phosphoribosyltransferase, EC 2.4.2.18
   Anthranilate + 5-Phospho-alpha-D-ribose 1-diphosphate => Diphosphate + N-(5-Phospho-D-ribosyl)anthranilate  (cytosol)
   Genes: trpD

10. Phosphoribosylanthranilate isomerase (irreversible), EC 5.3.1.24
   N-(5-Phospho-D-ribosyl)anthranilate => 1-(2-Carboxyphenylamino)-1-deoxy-D-ribulose 5-phosphate  (cytosol)
   Genes: priA or NRH01S_RS13030

11. Indole-3-glycerol-phosphate synthase, EC 4.1.1.48
   1-(2-Carboxyphenylamino)-1-deoxy-D-ribulose 5-phosphate + H+ => C'-(3-Indolyl)-glycerol 3-phosphate + CO2 + H2O  (cytosol)
   Genes: WP_030526014.1

12. Tryptophan synthase (indoleglycerol phosphate), EC 4.2.1.20
   C'-(3-Indolyl)-glycerol 3-phosphate + L-Serine => Glyceraldehyde 3-phosphate + H2O + L-Tryptophan  (cytosol)
   Genes: trpA and WP_030523754.1

13. Tryptophan synthase (indoleglycerol phosphate), EC 4.2.1.20
   C'-(3-Indolyl)-glycerol 3-phosphate => Glyceraldehyde 3-phosphate + Indole  (cytosol)
   Genes: trpA and WP_030523754.1

14. Tryptophan synthase (indole), EC 4.2.1.20
   Indole + L-Serine => H2O + L-Tryptophan  (cytosol)
   Genes: trpB or (trpA and WP_030523754.1)

15. Phenylalanine transaminase, EC 2.6.1.9
   2-Oxoglutarate + L-Phenylalanine <=> L-Glutamate + Phenylpyruvate  (cytosol)
   Genes: dapC or yczR

16. Tyrosine transaminase, EC 2.6.1.1, 2.6.1.5, 2.6.1.57
   2-Oxoglutarate + L-Tyrosine <=> 3-(4-Hydroxyphenyl)pyruvate + L-Glutamate  (cytosol)
   Genes: dapC or yczR

17. Indolepyruvate ferredoxin oxidoreductase (phenylpyvurate)
   CoA + Phenylpyruvate + Ferredoxin (oxidized form 4:2) <=> CO2 + H+ + Phenylacetyl-CoA + Ferredoxin (reduced form 4:2)  (cytosol)

18. Chorismate mutase, EC 5.4.99.5
   Chorismate => Prephenate  (cytosol)

19. Prephenate dehydrogenase, EC 1.3.1.12
   NAD+ + Prephenate => 3-(4-Hydroxyphenyl)pyruvate + CO2 + NADH  (cytosol)
   Genes: WP_051714969.1

20. Prephenate dehydratase, EC 4.2.1.91
   H+ + Prephenate => CO2 + H2O + Phenylpyruvate  (cytosol)
   Genes: pheA